Organism: Abyssicoccus albus. Proteins placed by automatic annotation (unreviewed entries).

Sub-pathway: AMP from ADP
Step 1 of 1: adenylate kinase (EC 2.7.4.3). Genes: adk (EDD62_1221, A0A3N5BNC0)
  AMP + ATP = 2 ADP [RHEA:12973]

Sub-pathway: AMP from adenine
Step 1 of 1: adenine phosphoribosyltransferase (EC 2.4.2.7). Genes: apt (EDD62_0836, A0A1Q1G0X4)
  AMP + diphosphate = 5-phospho-alpha-D-ribose 1-diphosphate + adenine [RHEA:16609]

Pathway: AMP biosynthesis via salvage pathway (purine metabolism) in Abyssicoccus albus.
